Organism: Piliocolobus tephrosceles. Proteins placed by automatic annotation (unreviewed entries).

Member: glycerone-phosphate O-acyltransferase (EC 2.3.1.42). Genes: GNPAT (A0A8C9LYK4)
  dihydroxyacetone phosphate + hexadecanoyl-CoA = 1-hexadecanoylglycerone 3-phosphate + CoA [RHEA:40715]
  dihydroxyacetone phosphate + an acyl-CoA = a 1-acylglycerone 3-phosphate + CoA [RHEA:17657]

Pathway: glycerophospholipid metabolism (membrane lipid metabolism) in Piliocolobus tephrosceles.
